Purine nucleoside salvage in Megasphaera vaginalis (ex Srinivasan et al. 2021)

Class: Purine metabolism. Proteins placed by automatic annotation (unreviewed entries).

Member: purine-nucleoside phosphorylase (EC 2.4.2.1). Genes: mtnP (HMPREF1250_1011, U7ULR5)
  a purine D-ribonucleoside + phosphate = a purine nucleobase + alpha-D-ribose 1-phosphate [RHEA:19805]
